A KEGG organism pathway
Organism: Thiomicrorhabdus sediminis (Prokaryotes > Bacteria > other Gammaproteobacteria > Thiomicrorhabdus)
The steps and any description are KEGG's general ones. This genome's genes are matched to them by orthology.

## Reactions
di-trans,poly-cis-Undecaprenyl diphosphate => di-trans,poly-cis-Undecaprenyl phosphate. di-trans,poly-cis-Undecaprenyl diphosphate + H2O <=> di-trans,poly-cis-Undecaprenyl phosphate + Orthophosphate (R05627, EC 3.6.1.27). Catalysed by undecaprenyl-diphosphatase: FE785_09385.
UDP-N-acetyl-alpha-D-glucosamine => UDP-2-acetamido-4-dehydro-2,6-dideoxyglucose. UDP-N-acetyl-alpha-D-glucosamine <=> UDP-2-acetamido-4-dehydro-2,6-dideoxyglucose + H2O (R10266, EC 4.2.1.135). Catalysed by UDP-N-acetylglucosamine 4,6-dehydratase: FE785_02430.

The pathway described above: Teichoic acid biosynthesis - Thiomicrorhabdus sediminis
KEGG pathway thig00552
Class: Metabolism > Glycan biosynthesis and metabolism
